One subsystem of EMBL GEMs Xylella fastidiosa 9a5c, a genome-scale metabolic model of Xylella fastidiosa 9a5c: 3 reactions.
The model file names no subsystems; reactions are grouped by the subsystem or pathway that their identifiers have in BiGG, VMH, KEGG or MetaCyc, so a group may be only a fragment of its pathway.

reaction | equation | compartment | EC | gene rule | PMID
AICART2 | 5-Amino-1-(5-Phospho-D-ribosyl)imidazole-4-carboxamide + ATP + Formate -> ADP + 5-Formamido-1-(5-phospho-D-ribosyl)imidazole-4-carboxamide + Phosphate | cytosol | 6.3.4.23 | - | -
Deoxyadenosine kinase | ATP + Deoxyadenosine -> ADP + DAMP + H+ | cytosol | 2.7.1.76 | - | -
Gnnuc | Guanosine + H2O -> Guanine + D-Ribose | cytosol | 3.2.2.8 | - | -

Subsystem: Purine metabolism